Enzyme: Gtf2h1
Organism: Mus musculus (translated from human by orthology)
Modification: phosphorylation

Substrates and sites (the sources may list a subunit or partner of the modifying enzyme):
- Esr1: Ser122 [SIGNOR; PMID 10949034]
- Nr5a1: Ser203 [SIGNOR; PMID 17901130]
- Polr2a: Ser1619 [SIGNOR; PMID 14662762, 24746699]; Ser1864 [SIGNOR; PMID 14662762, 24746699]; Ser1871 [SIGNOR; PMID 14662762, 24746699]; Ser1882 [SIGNOR; PMID 14662762, 24746699]; Ser1892 [SIGNOR; PMID 14662762, 24746699]; Ser1899 [SIGNOR; PMID 14662762, 24746699]; Ser1913 [SIGNOR; PMID 14662762, 24746699]; Ser1920 [SIGNOR; PMID 14662762, 24746699]; Ser1927 [SIGNOR; PMID 14662762, 24746699]; Ser1934 [SIGNOR; PMID 14662762, 24746699]; Ser1951 [SIGNOR; PMID 14662762, 24746699]
- Rara: Ser77 [RLIMS-P, SIGNOR; PMID 11955452, 16275922, 9230306]